A KEGG organism pathway
Organism: Pyrgilauda ruficollis (rufous-necked snowfinch) (Eukaryotes > Animals > Birds > Passeriformes)
Projected from a reference pathway through KEGG orthologs, so not all of it need apply to this organism.

Reactions:
  L-Selenocysteine => L-Alanine + Hydrogen selenide. L-Selenocysteine + Reduced acceptor <=> Hydrogen selenide + L-Alanine + Acceptor (R03599, EC 4.4.1.16). Catalysed by selenocysteine lyase: SCLY (121364008).
  Hydrogen selenide => Selenophosphoric acid. ATP + Hydrogen selenide + H2O <=> AMP + Selenophosphoric acid + Orthophosphate (R03595, EC 2.7.9.3). Catalysed by selenide, water dikinase: 121357729, SEPHS1 (121362342).
  O-Phosphoseryl-tRNA(Sec) + Selenophosphoric acid => L-Selenocysteinyl-tRNA(Sec). O-Phosphoseryl-tRNA(Sec) + Selenophosphoric acid + H2O <=> L-Selenocysteinyl-tRNA(Sec) + 2 Orthophosphate (R08224, EC 2.9.1.2). Catalysed by O-phospho-L-seryl-tRNASec:L-selenocysteinyl-tRNA synthase: SEPSECS (121348786).
  Selenate => Adenylyl selenate. ATP + Selenate <=> Diphosphate + Adenylyl selenate (R04929, EC 2.7.7.4). Catalysed by 3'-phosphoadenosine 5'-phosphosulfate synthase: PAPSS2 (121356670), PAPSS1 (121360307).
  Se-Methyl-L-selenocysteine => Methaneselenol. Se-Methyl-L-selenocysteine + H2O <=> Pyruvate + Ammonia + Methaneselenol (R09366, EC 4.4.1.1, 4.4.1.13). Catalysed by kynurenine---oxoglutarate transaminase / cysteine-S-conjugate beta-lyase / glutamine---phenylpyruvate transaminase: KYAT1 (121357586), KYAT3 (121361975); cystathionine gamma-lyase: 121355221.
  Se-Methyl-L-selenocysteine => Methylselenopyruvate. Se-Methyl-L-selenocysteine + 4-Methylthio-2-oxobutanoic acid <=> Methylselenopyruvate + L-Methionine (R09373, EC 2.6.1.-). Catalysed by kynurenine---oxoglutarate transaminase / cysteine-S-conjugate beta-lyase / glutamine---phenylpyruvate transaminase: KYAT1, KYAT3.
  L-Selenocystathionine => Selenohomocysteine. L-Selenocystathionine + H2O <=> Selenohomocysteine + Ammonia + Pyruvate (R04941, EC 4.4.1.13). Catalysed by kynurenine---oxoglutarate transaminase / cysteine-S-conjugate beta-lyase / glutamine---phenylpyruvate transaminase: KYAT1, KYAT3.
  Selenohomocysteine => L-Selenomethionine. Selenohomocysteine + 5-Methyltetrahydropteroyltri-L-glutamate <=> L-Selenomethionine + Tetrahydropteroyltri-L-glutamate (R09365, EC 2.1.1.13). Catalysed by 5-methyltetrahydrofolate--homocysteine methyltransferase: MTR (121363300).
  L-Selenomethionine => Methaneselenol. L-Selenomethionine + H2O <=> Methaneselenol + Ammonia + 2-Oxobutanoate (R04770, EC 4.4.1.1). Catalysed by cystathionine gamma-lyase: 121355221.
  L-Selenomethionine => Selenomethionyl-tRNA(Met). ATP + L-Selenomethionine + tRNA(Met) <=> AMP + Diphosphate + Selenomethionyl-tRNA(Met) (R04773, EC 6.1.1.10). Catalysed by methionyl-tRNA synthetase: MARS1 (121356352), MARS2 (121362861).
  Selenite => Hydrogen selenide. Hydrogen selenide + 3 NADP+ + 3 H2O <=> Selenite + 3 NADPH + 5 H+ (R03596, EC 1.8.1.9). Catalysed by thioredoxin reductase (NADPH): TXNRD3 (121350465), TXNRD1 (121357745), TXNRD2 (121364842).
  L-Seryl-tRNA(Sec) => O-Phosphoseryl-tRNA(Sec). L-Seryl-tRNA(Sec) + ATP <=> O-Phosphoseryl-tRNA(Sec) + ADP (R08223, EC 2.7.1.164). Catalysed by O-phosphoseryl-tRNA(Sec) kinase: PSTK (121350051).
  Methylselenic acid => Methaneselenol. 2 NADPH + 2 H+ + Methylselenic acid <=> 2 NADP+ + 2 H2O + Methaneselenol (R09372, EC 1.8.1.9). Catalysed by thioredoxin reductase (NADPH): TXNRD3, TXNRD1, TXNRD2.

Compounds on the reference map, across all species:
Protein; L-Alanine; Hydrogen selenide; Dimethyl selenide; Selenophosphoric acid; L-Selenomethionine; Selenomethionyl-tRNA(Met); Selenite; Adenylyl selenate; L-Selenocysteine; Se-Methyl-L-selenocysteine; Se-Methylselenomethionine; gamma-Glutamyl-Se-methylselenocysteine; Selenate; Selenohomocysteine; L-Selenocystathionine; Methaneselenol; L-Seryl-tRNA(Sec); L-Selenocysteinyl-tRNA(Sec); O-Phosphoseryl-tRNA(Sec); Selenodiglutathione; Glutathioselenol; Trimethylselenonium; 1-Methylseleno-N-acetyl-D-galactosamine; Methylselenic acid; Methylselenopyruvate; Methylselenocysteine Se-oxide

The pathway described above: Selenocompound metabolism - Pyrgilauda ruficollis (rufous-necked snowfinch)
KEGG pathway pruf00450
Class: Metabolism > Metabolism of other amino acids
